Tricarboxylic acid cycle in Morchella conica CCBAS932

Class: Carbohydrate metabolism. Proteins placed by automatic annotation (unreviewed entries).

Sub-pathway: succinate from succinyl-CoA (ligase route)
Step 1 of 1: succinate--CoA ligase (ADP-forming) (EC 6.2.1.5). Genes: P167DRAFT_604782 (A0A3N4KSK0), P167DRAFT_516167 (A0A3N4L8E2)
  succinate + ATP + CoA = succinyl-CoA + ADP + phosphate [RHEA:17661]

Sub-pathway: fumarate from succinate (eukaryal route)
Step 1 of 1: succinate dehydrogenase (EC 1.3.5.1). Genes: P167DRAFT_578509 (A0A3N4KCB3), P167DRAFT_510782 (A0A3N4KFU5)
  a quinone + succinate = fumarate + a quinol [RHEA:40523]
